A KEGG organism pathway
Organism: Rathayibacter toxicus WAC3373 (Prokaryotes > Bacteria > Actinomycetota > Rathayibacter)
Projected from a reference pathway through KEGG orthologs, so not all of it need apply to this organism.

Reactions:
trans-Cinnamate => cis-3-(3-Carboxyethenyl)-3,5-cyclohexadiene-1,2-diol. trans-Cinnamate + Oxygen + NADH + H+ <=> cis-3-(3-Carboxyethenyl)-3,5-cyclohexadiene-1,2-diol + NAD+ (R06783, EC 1.14.12.19). Catalysed by 3-phenylpropionate/trans-cinnamate dioxygenase ferredoxin component: APU90_10375.
4-Hydroxy-2-oxopentanoate => Acetaldehyde. Acetaldehyde + Pyruvate <=> 4-Hydroxy-2-oxopentanoate (R00750, EC 4.1.3.39). Catalysed by 4-hydroxy 2-oxovalerate aldolase: APU90_04220.
Phenylpropanoate => cis-3-(Carboxy-ethyl)-3,5-cyclo-hexadiene-1,2-diol. Phenylpropanoate + Oxygen + NADH + H+ <=> cis-3-(Carboxy-ethyl)-3,5-cyclo-hexadiene-1,2-diol + NAD+ (R06782, EC 1.14.12.19). Catalysed by 3-phenylpropionate/trans-cinnamate dioxygenase ferredoxin component: APU90_10375.
Phenylpyruvate <=> L-Phenylalanine. L-Phenylalanine + 2-Oxoglutarate <=> Phenylpyruvate + L-Glutamate (R00694, EC 2.6.1.1, 2.6.1.9). Catalysed by aspartate aminotransferase: APU90_07315; histidinol-phosphate aminotransferase: APU90_04910, APU90_00545, APU90_01935.
2-Phenylacetamide => Phenylacetic acid. 2-Phenylacetamide + H2O <=> Phenylacetic acid + Ammonia (R02540, EC 3.5.1.4). Catalysed by amidase: APU90_02685.

This pathway is Phenylalanine metabolism - Rathayibacter toxicus WAC3373.
KEGG pathway rtc00360
Class: Metabolism > Amino acid metabolism
